Pathway: Starch and sucrose metabolism - Nocardioides baekrokdamisoli
KEGG pathway nbe00500
Organism: Nocardioides baekrokdamisoli (Prokaryotes > Bacteria > Actinomycetota > Nocardioides)
Genes are placed on KEGG's reference pathway by orthology. The organism may not use every step.
Only part of this genome's gene assignments is listed here.
Class: Metabolism > Carbohydrate metabolism

## Reactions
  D-Glucose 1-phosphate => UDP-glucose. UTP + D-Glucose 1-phosphate <=> Diphosphate + UDP-glucose (R00289, EC 2.7.7.9). Catalysed by UTP--glucose-1-phosphate uridylyltransferase: Back2_11840.
  UDP-glucose => Amylose. UDP-glucose + Amylose <=> UDP + Amylose (R00292, EC 2.4.1.11). Catalysed by glycogen synthase: Back2_13810.
  D-Glucose => D-Glucose 6-phosphate. ATP + D-Glucose <=> ADP + D-Glucose 6-phosphate (R00299, EC 2.7.1.2). Catalysed by glucokinase: Back2_25860, Back2_25870.
  alpha,alpha-Trehalose => D-Glucose + beta-D-Glucose 1-phosphate. alpha,alpha-Trehalose + Orthophosphate <=> D-Glucose + beta-D-Glucose 1-phosphate (R02727, EC 2.4.1.64). Catalysed by alpha,alpha-trehalose phosphorylase: Back2_04260.
  D-Glucose 6-phosphate <=> D-Fructose 6-phosphate (R00771, EC 5.3.1.9). Catalysed by glucose-6-phosphate isomerase: pgi (Back2_01600).
  UDP-glucose + D-Glucose 6-phosphate => alpha,alpha'-Trehalose 6-phosphate. UDP-glucose + alpha-D-Glucose 6-phosphate <=> UDP + alpha,alpha'-Trehalose 6-phosphate (R02737, EC 2.4.1.15). Catalysed by trehalose 6-phosphate synthase: otsA (Back2_13070).
  alpha,alpha'-Trehalose 6-phosphate => alpha,alpha-Trehalose. alpha,alpha'-Trehalose 6-phosphate + H2O <=> alpha,alpha-Trehalose + Orthophosphate (R02778, EC 3.1.3.12). Catalysed by trehalose 6-phosphate phosphatase: Back2_13040.
  Cellulose => Cellodextrin. Cellulose + H2O <=> Cellulose + Cellodextrin (R11307, EC 3.2.1.4). Catalysed by endoglucanase: Back2_19280, Back2_19300.
  Cellodextrin <=> Cellobiose (R11308, EC 3.2.1.4). Catalysed by endoglucanase: Back2_19280, Back2_19300.
  Dextrin => D-Glucose. Dextrin + H2O <=> D-Glucose + Dextrin (R01791, EC 3.2.1.10). Catalysed by oligo-1,6-glucosidase: Back2_09770.
  Sucrose => D-Glucose + D-Fructose. Sucrose + H2O <=> D-Fructose + D-Glucose (R00801, EC 3.2.1.10). Catalysed by oligo-1,6-glucosidase: Back2_09770.
  Isomaltose => D-Glucose. Isomaltose + H2O <=> alpha-D-Glucose + D-Glucose (R01718, EC 3.2.1.10). Catalysed by oligo-1,6-glucosidase: Back2_09770.
